# Vitamin B6 metabolism - Leptospira borgpetersenii L550
KEGG pathway lbl00750
Organism: Leptospira borgpetersenii L550 (Prokaryotes > Bacteria > Spirochaetota > Leptospira)
The steps and any description are KEGG's general ones. This genome's genes are matched to them by orthology.
Class: Metabolism > Metabolism of cofactors and vitamins

Pyridoxal phosphate biosynthesis, erythrose-4P => pyridoxal-P (module M00124, partly present)
(1) D-Erythrose 4-phosphate <=> 4-Phospho-D-erythronate. Reaction R01825. No gene is listed for this step.
(2) 4-Phospho-D-erythronate <=> 2-Oxo-3-hydroxy-4-phosphobutanoate. Reaction R04210. No gene is listed for this step.
(3) 2-Oxo-3-hydroxy-4-phosphobutanoate <=> O-Phospho-4-hydroxy-L-threonine. O-Phospho-4-hydroxy-L-threonine + 2-Oxoglutarate <=> 2-Oxo-3-hydroxy-4-phosphobutanoate + L-Glutamate (R05085, EC 2.6.1.52). Catalysed by phosphoserine aminotransferase: serC (LBL_0318).
(4) O-Phospho-4-hydroxy-L-threonine => 2-Amino-3-oxo-4-phosphonooxybutyrate. O-Phospho-4-hydroxy-L-threonine + NAD+ <=> 2-Amino-3-oxo-4-phosphonooxybutyrate + NADH + H+ (R05681, EC 1.1.1.262). Catalysed by 4-hydroxythreonine-4-phosphate dehydrogenase: pdxA (LBL_2325).
(5) 2-Amino-3-oxo-4-phosphonooxybutyrate => 3-Amino-2-oxopropyl phosphate. 2-Amino-3-oxo-4-phosphonooxybutyrate <=> 3-Amino-2-oxopropyl phosphate + CO2 (R07406, EC 1.1.1.262). Catalysed by 4-hydroxythreonine-4-phosphate dehydrogenase: pdxA.
(6) 3-Amino-2-oxopropyl phosphate => Pyridoxine phosphate. 3-Amino-2-oxopropyl phosphate + 1-Deoxy-D-xylulose 5-phosphate <=> Pyridoxine phosphate + Orthophosphate + 2 H2O (R05838, EC 2.6.99.2). Catalysed by pyridoxine 5-phosphate synthase: pdxJ (LBL_1924).
(7) Pyridoxine phosphate => Pyridoxal phosphate. Pyridoxine phosphate + Oxygen <=> Hydrogen peroxide + Pyridoxal phosphate (R00278, EC 1.4.3.5). Catalysed by pyridoxamine 5'-phosphate oxidase: pdxH (LBL_2135).

Further reactions
O-Phospho-4-hydroxy-L-threonine => 4-Hydroxy-L-threonine. O-Phospho-4-hydroxy-L-threonine + H2O <=> 4-Hydroxy-L-threonine + Orthophosphate (R05086, EC 4.2.3.1). Catalysed by threonine synthase: thrC (LBL_0563).
Pyridoxine <=> Pyridoxal. Pyridoxine + Oxygen <=> Pyridoxal + Hydrogen peroxide (R01711, EC 1.4.3.5). Catalysed by pyridoxamine 5'-phosphate oxidase: pdxH.
Pyridoxamine phosphate => Pyridoxal phosphate. Pyridoxamine phosphate + H2O + Oxygen <=> Pyridoxal phosphate + Ammonia + Hydrogen peroxide (R00277, EC 1.4.3.5). Catalysed by pyridoxamine 5'-phosphate oxidase: pdxH.
Pyridoxamine <=> Pyridoxal. Pyridoxamine + H2O + Oxygen <=> Pyridoxal + Ammonia + Hydrogen peroxide (R01710, EC 1.4.3.5). Catalysed by pyridoxamine 5'-phosphate oxidase: pdxH.
